MapMan bin: Protein modification > phosphorylation > protein aspartate phosphatase superfamily > FCP phosphatase families > subcluster I phosphatase
Species: Micromonas commoda
Database: MapMan bin assignment (PLAZA 5.0)
Identifier: 18.4.26.1.7
Parent bin: Protein modification > phosphorylation > protein aspartate phosphatase superfamily > FCP phosphatase families

Genes assigned to this bin (1):
- MCO04G411
